Methane metabolism - Streptococcus parasanguinis ATCC 15912
KEGG pathway scp00680
Organism: Streptococcus parasanguinis ATCC 15912 (Prokaryotes > Bacteria > Bacilli > Streptococcus)
Derived from the reference map by orthology, which does not show that the pathway is active here.
Class: Metabolism > Energy metabolism

Formaldehyde assimilation, ribulose monophosphate pathway (module M00345, partly present):
1. D-Ribulose 5-phosphate + Formaldehyde => D-arabino-Hex-3-ulose 6-phosphate. Reaction R05338. No gene is listed for this step.
2. D-arabino-Hex-3-ulose 6-phosphate => D-Fructose 6-phosphate. Reaction R05339. No gene is listed for this step.
3. D-Fructose 6-phosphate => D-Fructose 1,6-bisphosphate. ATP + D-Fructose 6-phosphate <=> ADP + D-Fructose 1,6-bisphosphate (R00756, EC 2.7.1.11). Catalysed by 6-phosphofructokinase 1: pfkA (HMPREF0833_10249).
4. D-Fructose 1,6-bisphosphate <=> D-Glyceraldehyde 3-phosphate. D-Fructose 1,6-bisphosphate <=> Glycerone phosphate + D-Glyceraldehyde 3-phosphate (R01068, EC 4.1.2.13). Catalysed by fructose-bisphosphate aldolase, class II: fba (HMPREF0833_11893).

Further reactions:
Glycine => L-Serine. 5,10-Methylenetetrahydrofolate + Glycine + H2O <=> Tetrahydrofolate + L-Serine (R00945, EC 2.1.2.1). Catalysed by glycine hydroxymethyltransferase: glyA (HMPREF0833_10492).
2-Phospho-D-glycerate <=> Phosphoenolpyruvate. 2-Phospho-D-glycerate <=> Phosphoenolpyruvate + H2O (R00658, EC 4.2.1.11). Catalysed by enolase 1/2/3: eno (HMPREF0833_10835).
Phosphoenolpyruvate => Oxaloacetate. Orthophosphate + Oxaloacetate <=> H2O + Phosphoenolpyruvate + CO2 (R00345, EC 4.1.1.31). Catalysed by phosphoenolpyruvate carboxylase: ppc (HMPREF0833_10860).
Acetate <=> Acetyl phosphate. ATP + Acetate <=> ADP + Acetyl phosphate (R00315, EC 2.7.2.1). Catalysed by acetate kinase: ackA (HMPREF0833_11663).
Acetyl phosphate <=> Acetyl-CoA. Acetyl-CoA + Orthophosphate <=> CoA + Acetyl phosphate (R00230, EC 2.3.1.8). Catalysed by phosphate acetyltransferase: pta (HMPREF0833_10454).
D-Fructose 1,6-bisphosphate => D-Fructose 6-phosphate. D-Fructose 1,6-bisphosphate + H2O <=> D-Fructose 6-phosphate + Orthophosphate (R00762, EC 3.1.3.11). Catalysed by fructose-1,6-bisphosphatase III: HMPREF0833_10702.
O-Phospho-L-serine => L-Serine. O-Phospho-L-serine + H2O <=> L-Serine + Orthophosphate (R00582, EC 3.1.3.3). Catalysed by phosphoserine phosphatase: serB (HMPREF0833_10838).
L-Serine => 5,10-Methylenetetrahydromethanopterin. L-Serine + 5,6,7,8-Tetrahydromethanopterin <=> 5,10-Methylenetetrahydromethanopterin + Glycine + H2O (R09099, EC 2.1.2.1). Catalysed by glycine hydroxymethyltransferase: glyA.
2-Phospho-D-glycerate <=> 3-Phospho-D-glycerate (R01518, EC 5.4.2.11). Catalysed by 2,3-bisphosphoglycerate-dependent phosphoglycerate mutase: gpmA (HMPREF0833_10093), HMPREF0833_11895.
